L-proline biosynthesis in Lutibacter profundi

Class: Amino-acid biosynthesis. Proteins placed by automatic annotation (unreviewed entries).

Sub-pathway: L-glutamate 5-semialdehyde from L-glutamate
Step 1 of 2: glutamate 5-kinase (EC 2.7.2.11). Genes: proB (Lupro_10895, A0A0X8G7Y9)
  L-glutamate + ATP = L-glutamyl 5-phosphate + ADP [RHEA:14877]
Step 2 of 2: glutamate-5-semialdehyde dehydrogenase (EC 1.2.1.41). Genes: proA (Lupro_10890, A0A0X8G845)
  L-glutamate 5-semialdehyde + phosphate + NADP(+) = L-glutamyl 5-phosphate + NADPH + H(+) [RHEA:19541]

Sub-pathway: L-proline from L-glutamate 5-semialdehyde
Step 1 of 1: pyrroline-5-carboxylate reductase (EC 1.5.1.2). Genes: proC (Lupro_10880, A0A109RNZ8)
  L-proline + NAD(+) = (S)-1-pyrroline-5-carboxylate + NADH + 2 H(+) [RHEA:14105]
  L-proline + NADP(+) = (S)-1-pyrroline-5-carboxylate + NADPH + 2 H(+) [RHEA:14109]

Not placed at a step:
Other members. Genes: rocD (Lupro_03310, A0A0X8G5C9)
